Organism: Neisseria brasiliensis. Proteins placed by automatic annotation (unreviewed entries).

Sub-pathway: 2-hydroxy-3-oxobutyl phosphate from D-ribulose 5-phosphate
Step 1 of 1: 3,4-dihydroxy-2-butanone-4-phosphate synthase (EC 4.1.99.12). Genes: ribB (GJU80_11690, A0A7X2H1T3)
  D-ribulose 5-phosphate = (2S)-2-hydroxy-3-oxobutyl phosphate + formate + H(+) [RHEA:18457]

Sub-pathway: 5-amino-6-(D-ribitylamino)uracil from GTP
Step 1 of 4: GTP cyclohydrolase II (EC 3.5.4.25). Genes: ribA (GJU80_01990, A0A5Q3S0Y8)
  GTP + 4 H2O = 2,5-diamino-6-hydroxy-4-(5-phosphoribosylamino)-pyrimidine + formate + 2 phosphate + 3 H(+) [RHEA:23704]
Step 2 of 4: diaminohydroxyphosphoribosylaminopyrimidine deaminase (EC 3.5.4.26); 5-amino-6-(5-phosphoribosylamino)uracil reductase (EC 1.1.1.193). Genes: ribD (GJU80_08555, A0A5Q3S0M3)
  2,5-diamino-6-hydroxy-4-(5-phosphoribosylamino)-pyrimidine + H2O + H(+) = 5-amino-6-(5-phospho-D-ribosylamino)uracil + NH4(+) [RHEA:21868]
  5-amino-6-(5-phospho-D-ribitylamino)uracil + NADP(+) = 5-amino-6-(5-phospho-D-ribosylamino)uracil + NADPH + H(+) [RHEA:17845]

Sub-pathway: riboflavin from 2-hydroxy-3-oxobutyl phosphate and 5-amino-6-(D-ribitylamino)uracil
Step 1 of 2: 6,7-dimethyl-8-ribityllumazine synthase (EC 2.5.1.78). Genes: ribH (GJU80_01780, A0A5Q3S5J1)
  (2S)-2-hydroxy-3-oxobutyl phosphate + 5-amino-6-(D-ribitylamino)uracil = 6,7-dimethyl-8-(1-D-ribityl)lumazine + phosphate + 2 H2O + H(+) [RHEA:26152]

Pathway: riboflavin biosynthesis (cofactor biosynthesis) in Neisseria brasiliensis.
